Organism: Mesobacillus foraminis. Proteins placed by automatic annotation (unreviewed entries).

Sub-pathway: D-fructose 6-phosphate from N-acetylneuraminate
Step 3 of 5: N-acylglucosamine-6-phosphate 2-epimerase (EC 5.1.3.9). Genes: nanE (EV146_103170, A0A4R2BHR9)
  an N-acyl-D-glucosamine 6-phosphate = an N-acyl-D-mannosamine 6-phosphate [RHEA:23932]
Step 5 of 5: glucosamine-6-phosphate deaminase (EC 3.5.99.6). Genes: nagB (EV146_111258, A0A4R2B817)
  alpha-D-glucosamine 6-phosphate + H2O = beta-D-fructose 6-phosphate + NH4(+) [RHEA:12172]

Pathway: N-acetylneuraminate degradation (amino-sugar metabolism) in Mesobacillus foraminis.
